Pathway: Cationic antimicrobial peptide (CAMP) resistance - Enterobacter kobei ENHKU01
KEGG pathway eno01503
Organism: Enterobacter kobei ENHKU01 (Prokaryotes > Bacteria > Enterobacteria > Enterobacter)
Derived from the reference map by orthology, which does not show that the pathway is active here.
Only part of this genome's gene assignments is listed here.
Class: Human Diseases > Drug resistance: antimicrobial

[Interactions and regulation (reference wiring, genes placed by orthology)]
- C18G peptide activates ECENHK_08760 [phoQ].
- ECENHK_08760 [phoQ] activates ECENHK_08765 [phoP].
- ECENHK_08765 [phoP] induces expression of pagP, ECENHK_20895 [arnB], ECENHK_20890 [arnC], ECENHK_20885 [arnA], arnT, ECENHK_20870 [arnE] and ECENHK_20865 [arnF].
- ECENHK_19630 [basS] activates ECENHK_19625 [basR].
- ECENHK_19625 [basR] induces expression of ECENHK_20895 [arnB], ECENHK_20890 [arnC], ECENHK_20885 [arnA], arnT, ECENHK_20870 [arnE], ECENHK_20865 [arnF] and ECENHK_09565 [eptA].
- ECENHK_12240 [sapA] binds ECENHK_12245 [sapB].
- ECENHK_12255 [sapD] binds ECENHK_12245 [sapB].
- ECENHK_12260 [sapF] binds ECENHK_12250 [sapC].
- ECENHK_05320 [acrA] binds ECENHK_05315 [acrB]/ECENHK_05725 [acrB].
- The complex of ECENHK_05320 [acrA] + ECENHK_05315 [acrB]/ECENHK_05725 [acrB] binds tolC.
- ECENHK_04355 [lpxA] activates KDO2-lipid A.
- ECENHK_07955 [dltD] binds ECENHK_07945 [dltB].
- ECENHK_07935 [dltC] binds D-Alanine.

[Genes]
- ECENHK_04355: UDP-N-acetylglucosamine acyltransferase [K00677; EC 2.3.1.129]
- ECENHK_02055: N-acetylmuramoyl-l-alanine amidase II [K01448; EC 3.5.1.28]
- ECENHK_16100: N-acetylmuramoyl-l-alanine amidase I [K01448; EC 3.5.1.28]
- amiC (ECENHK_17935): N-acetylmuramoyl-L-alanine amidase [K01448; EC 3.5.1.28]
- ECENHK_07940: AMP-dependent synthetase and ligase [K03367; EC 6.1.1.13]
- ECENHK_05320: acriflavine resistance protein A [K03585]
- ECENHK_22020: periplasmic protein disulfide isomerase I [K03673; EC 1.8.4.15]
- ECENHK_07945: membrane protein involved in D-alanine export [K03739]
- ECENHK_07955: D-alanine transfer protein [K03740]
- ECENHK_09565: metal dependent hydrolase [K03760; EC 2.7.8.43]
- ECENHK_20575: peptidyl-prolyl cis-trans isomerase A (rotamase A) [K03767; EC 5.2.1.8]
- ECENHK_04260: serine endoprotease [K04771; EC 3.4.21.107]
- arnT (ECENHK_20875): 4-amino-4-deoxy-L-arabinose transferase [K07264; EC 2.4.2.43]
- ECENHK_08760: sensor protein PhoQ [K07637; EC 2.7.13.3]
- cpxA (ECENHK_21740): two-component sensor protein [K07640; EC 2.7.13.3]
- ECENHK_19630: sensor protein BasS/PmrB [K07643; EC 2.7.13.3]
- ECENHK_08765: DNA-binding transcriptional regulator PhoP [K07660]
- ECENHK_19625: DNA-binding transcriptional regulator BasR [K07771]
- ECENHK_20895: UDP-4-amino-4-deoxy-L-arabinose--oxoglutarate aminotransferase [K07806; EC 2.6.1.87]
- ECENHK_20885: bifunctional UDP-glucuronic acid decarboxylase/UDP-4-amino-4-deoxy-L-arabinose formyltransferase [K10011; EC 2.1.2.13, 1.1.1.305]
- ECENHK_20890: undecaprenyl phosphate 4-deoxy-4-formamido-L-arabinose transferase [K10012; EC 2.4.2.53]
- tolC (ECENHK_18950): outer membrane channel protein [K12340]
- ECENHK_20870: 4-amino-4-deoxy-L-arabinose-phosphoundecaprenol flippase subunit ArnE [K12962]
- ECENHK_20865: putative 4-amino-4-deoxy-L-arabinose-phosphoundecaprenol flippase subunit ArnF [K12963]
- pagP (ECENHK_06275): phospholipid:lipid A palmitoyltransferase [K12973; EC 2.3.1.251]
- pagP (ECENHK_14430): phospholipid:lipid A palmitoyltransferase [K12973; EC 2.3.1.251]
- ECENHK_01090: phosphoethanolamine transferase [K12975; EC 2.7.8.42]
- ECENHK_07935: acyl carrier protein [K14188; EC 6.1.1.13]
- ECENHK_05315: multidrug efflux system protein AcrB [K18138]
- ECENHK_05725: hydrophobe/amphiphile efflux-1 (HAE1) family protein [K18138]
- ECENHK_12240: antimicrobial peptide ABC transporter periplasmic binding protein SapA [K19226]
- ECENHK_12245: peptide transport system permease protein sapB [K19227]
- ECENHK_12250: antimicrobial peptide ABC transporter permease SapC [K19228]
- ECENHK_12255: antimicrobial peptide ABC transporter ATP-binding protein [K19229]
- ECENHK_12260: peptide transport system ATP-binding protein SapF [K19230]
